# Arachidonic acid metabolism - Styela clava (leathery sea squirt)
KEGG pathway sclv00590
Organism: Styela clava (leathery sea squirt) (Eukaryotes > Animals > other Chordates > Tunicates)
Genes are placed on KEGG's reference pathway by orthology. The organism may not use every step.
Class: Metabolism > Lipid metabolism

Reactions:
* Phosphatidylcholine <=> Arachidonate. Phosphatidylcholine + H2O <=> 1-Acyl-sn-glycero-3-phosphocholine + Arachidonate (R01317, EC 3.1.1.4). Catalysed by secretory phospholipase A2: 120326412, 120326702, 120330387, 120337331, 120337332, 120337720, 120338233, 120347772; phospholipase B1, membrane-associated: 120348557; cytosolic phospholipase A2: 120332600, 120332778, 120332954, 120340330, 120343158, 120343207, 120344294, 120344570, 120348651; calcium-independent phospholipase A2: 120347936.
* Arachidonate => Prostaglandin G2. Arachidonate + 2 Oxygen <=> Prostaglandin G2 (R01590, EC 1.14.99.1). Catalysed by prostaglandin-endoperoxide synthase 2: 120331187, 120340042, 120348034, 120348654, 120348658.
* Prostaglandin G2 => Prostaglandin H2. Prostaglandin H2 + Acceptor + H2O <=> Prostaglandin G2 + Reduced acceptor (R00073, EC 1.14.99.1). Catalysed by prostaglandin-endoperoxide synthase 2: 120331187, 120340042, 120348034, 120348654, 120348658.
* Prostaglandin H2 <=> Prostaglandin E2 (R02265, EC 5.3.99.3). Catalysed by microsomal prostaglandin-E synthase 1: 120346483; cytosolic prostaglandin-E synthase: 120337481.
* (5Z,13E)-11alpha-Hydroxy-9,15-dioxoprost-5,13-dienoate => (5Z)-11alpha-Hydroxy-9,15-dioxoprostanoate. (5Z)-11alpha-Hydroxy-9,15-dioxoprostanoate + NAD+ <=> (5Z,13E)-11alpha-Hydroxy-9,15-dioxoprost-5,13-dienoate + NADH + H+ (R04556, EC 1.3.1.48). Catalysed by prostaglandin reductase 3: 120332946; prostaglandin reductase 1: 120330309, 120333825, 120333826, 120334533.
* (5Z,13E)-11alpha-Hydroxy-9,15-dioxoprost-5,13-dienoate => (5Z)-11alpha-Hydroxy-9,15-dioxoprostanoate. (5Z)-11alpha-Hydroxy-9,15-dioxoprostanoate + NADP+ <=> (5Z,13E)-11alpha-Hydroxy-9,15-dioxoprost-5,13-dienoate + NADPH + H+ (R04557, EC 1.3.1.48). Catalysed by prostaglandin reductase 3: 120332946; prostaglandin reductase 1: 120330309, 120333825, 120333826, 120334533.
* Prostaglandin E2 => Prostaglandin F2alpha. Prostaglandin F2alpha + NADP+ <=> Prostaglandin E2 + NADPH + H+ (R02581, EC 1.1.1.184, 1.1.1.189). Catalysed by carbonyl reductase 1: 120328719, 120328720, 120328721, 120328722.
* Prostaglandin H2 <=> Prostaglandin D2 (R02266, EC 5.3.99.2). Catalysed by prostaglandin-H2 D-isomerase / glutathione transferase: 120328076, 120332577, 120332881, 120333329, 120337941, 120343575, 120347074, 120347075, 120347076, 120347403, 120348555, 120348657.
* Prostaglandin H2 => Prostaglandin F2alpha. Thioredoxin + Prostaglandin H2 <=> Thioredoxin disulfide + Prostaglandin F2alpha (R09506, EC 1.11.1.20). Catalysed by prostamide/prostaglandin F2alpha synthase: 120328807.
* 15(S)-HPETE => (15S)-15-Hydroxy-5,8,11-cis-13-trans-eicosatetraenoate. 2 Glutathione + 15(S)-HPETE <=> Glutathione disulfide + (15S)-15-Hydroxy-5,8,11-cis-13-trans-eicosatetraenoate + H2O (R07035, EC 1.11.1.12). Catalysed by phospholipid-hydroperoxide glutathione peroxidase: 120327570.
* 15(S)-HPETE <=> 15H-11,12-EETA (R07042, EC 1.14.14.1). Catalysed by cytochrome P450 family 2 subfamily C: 120338348, 120339246, 120345724, 120346076; cytochrome P450 family 2 subfamily J: 120333811, 120334172, 120334246, 120343352.
* 15H-11,12-EETA => 11,12,15-THETA. 15H-11,12-EETA + H2O <=> 11,12,15-THETA (R07044, EC 1.14.14.1). Catalysed by cytochrome P450 family 2 subfamily J: 120333811, 120334172, 120334246, 120343352.
* 15(S)-HPETE <=> 11H-14,15-EETA (R07043, EC 1.14.14.1). Catalysed by cytochrome P450 family 2 subfamily C: 120338348, 120339246, 120345724, 120346076; cytochrome P450 family 2 subfamily J: 120333811, 120334172, 120334246, 120343352.
* 11H-14,15-EETA => 11,14,15-THETA. 11H-14,15-EETA + H2O <=> 11,14,15-THETA (R07045, EC 1.14.14.1). Catalysed by cytochrome P450 family 2 subfamily J: 120333811, 120334172, 120334246, 120343352.
* Arachidonate => 5(S)-HPETE. Arachidonate + Oxygen <=> 5(S)-HPETE (R01595, EC 1.13.11.34). Catalysed by arachidonate 5-lipoxygenase: 120327656, 120328067, 120330915, 120339739, 120339931, 120339932, 120342283, 120342991.
* 5(S)-HPETE => Leukotriene A4. 5(S)-HPETE <=> Leukotriene A4 + H2O (R03058, EC 1.13.11.34). Catalysed by arachidonate 5-lipoxygenase: 120327656, 120328067, 120330915, 120339739, 120339931, 120339932, 120342283, 120342991.
* Leukotriene A4 => Leukotriene B4. Leukotriene A4 + H2O <=> Leukotriene B4 (R03057, EC 3.3.2.6). Catalysed by leukotriene-A4 hydrolase: 120339175.
* Leukotriene B4 => 12-Keto-leukotriene B4. Leukotriene B4 + NAD+ <=> 12-Keto-leukotriene B4 + H+ + NADH (R03863, EC 1.3.1.48). Catalysed by prostaglandin reductase 3: 120332946; prostaglandin reductase 1: 120330309, 120333825, 120333826, 120334533.
* Leukotriene B4 => 12-Keto-leukotriene B4. Leukotriene B4 + NADP+ <=> 12-Keto-leukotriene B4 + H+ + NADPH (R03864, EC 1.3.1.48). Catalysed by prostaglandin reductase 3: 120332946; prostaglandin reductase 1: 120330309, 120333825, 120333826, 120334533.
* Leukotriene C4 => Leukotriene D4. Leukotriene C4 + H2O <=> Leukotriene D4 + L-Glutamate (R09875, EC 3.4.19.14). Catalysed by gamma-glutamyltranspeptidase / glutathione hydrolase / leukotriene-C4 hydrolase: 120331332, 120331596, 120337258, 120337619, 120337651, 120337652, 120337670, 120338372, 120344737, 120345449, 120346104, 120346207, 120346400, 120346401, 120346402, 120346419, 120346668, 120347499, 120347500.
* 5(S)-HPETE => 5(S)-HETE. 2 Glutathione + 5(S)-HPETE <=> Glutathione disulfide + 5(S)-HETE + H2O (R07034, EC 1.11.1.12). Catalysed by phospholipid-hydroperoxide glutathione peroxidase: 120327570.
* 12(S)-HPETE => 12(S)-HETE. 2 Glutathione + 12(S)-HPETE <=> Glutathione disulfide + 12(S)-HETE + H2O (R13043, EC 1.11.1.12). Catalysed by phospholipid-hydroperoxide glutathione peroxidase: 120327570.
* Arachidonate => 20-HETE. Arachidonate + [Reduced NADPH---hemoprotein reductase] + Oxygen <=> 20-HETE + [Oxidized NADPH---hemoprotein reductase] + H2O (R07041, EC 1.14.14.80). Catalysed by long-chain fatty acid omega-monooxygenase: 120336525, 120347507.
* Arachidonate => 19(S)-HETE. Arachidonate + [Reduced NADPH---hemoprotein reductase] + Oxygen <=> 19(S)-HETE + [Oxidized NADPH---hemoprotein reductase] + H2O (R07046, EC 1.14.14.1, 1.14.14.80). Catalysed by cytochrome P450 family 2 subfamily J: 120333811, 120334172, 120334246, 120343352; long-chain fatty acid omega-monooxygenase: 120336525, 120347507.
* Arachidonate => 14,15-EET. Arachidonate + Oxygen + NADPH + H+ <=> 14,15-EET + NADP+ + H2O (R07048, EC 1.14.14.1). Catalysed by cytochrome P450 family 2 subfamily C: 120338348, 120339246, 120345724, 120346076; cytochrome P450 family 2 subfamily J: 120333811, 120334172, 120334246, 120343352.
* 14,15-EET => 14,15-DHET. 14,15-EET + H2O <=> 14,15-DHET (R07108, EC 3.3.2.10). Catalysed by soluble epoxide hydrolase / lipid-phosphate phosphatase: 120337441, 120337631.
* Arachidonate => 11,12-EET. Arachidonate + Oxygen + NADPH + H+ <=> 11,12-EET + NADP+ + H2O (R07050, EC 1.14.14.1). Catalysed by cytochrome P450 family 2 subfamily C: 120338348, 120339246, 120345724, 120346076; cytochrome P450 family 2 subfamily J: 120333811, 120334172, 120334246, 120343352.
* 11,12-EET => 11,12-DHET. 11,12-EET + H2O <=> 11,12-DHET (R07109, EC 3.3.2.10). Catalysed by soluble epoxide hydrolase / lipid-phosphate phosphatase: 120337441, 120337631.
* Arachidonate => 8,9-EET. Arachidonate + Oxygen + NADPH + H+ <=> 8,9-EET + NADP+ + H2O (R07051, EC 1.14.14.1). Catalysed by cytochrome P450 family 2 subfamily C: 120338348, 120339246, 120345724, 120346076; cytochrome P450 family 2 subfamily J: 120333811, 120334172, 120334246, 120343352.
* 8,9-EET => 8,9-DHET. 8,9-EET + H2O <=> 8,9-DHET (R07110, EC 3.3.2.10). Catalysed by soluble epoxide hydrolase / lipid-phosphate phosphatase: 120337441, 120337631.
* Arachidonate => 5,6-EET. Arachidonate + Oxygen + NADPH + H+ <=> 5,6-EET + NADP+ + H2O (R07052, EC 1.14.14.1). Catalysed by cytochrome P450 family 2 subfamily C: 120338348, 120339246, 120345724, 120346076; cytochrome P450 family 2 subfamily J: 120333811, 120334172, 120334246, 120343352.
* 5,6-EET => 5,6-DHET. 5,6-EET + H2O <=> 5,6-DHET (R07111, EC 3.3.2.10). Catalysed by soluble epoxide hydrolase / lipid-phosphate phosphatase: 120337441, 120337631.
* Arachidonate => 16(R)-HETE. Arachidonate + Oxygen + NADPH + H+ <=> 16(R)-HETE + NADP+ + H2O (R07054, EC 1.14.14.1). Catalysed by cytochrome P450 family 2 subfamily C: 120338348, 120339246, 120345724, 120346076.
